L-histidine biosynthesis in Granulicella mallensis MP5ACTX8

Class: Amino-acid biosynthesis. Proteins placed by automatic annotation (unreviewed entries).

Sub-pathway: L-histidine from 5-phospho-alpha-D-ribose 1-diphosphate
Step 1 of 9: ATP phosphoribosyltransferase (EC 2.4.2.17). Genes: hisG (AciX8_1012, G8NV70)
  1-(5-phospho-beta-D-ribosyl)-ATP + diphosphate = 5-phospho-alpha-D-ribose 1-diphosphate + ATP [RHEA:18473]
Step 3 of 9: phosphoribosyl-AMP cyclohydrolase (EC 3.5.4.19); phosphoribosyl-ATP diphosphatase (EC 3.6.1.31). Genes: AciX8_1013 (G8NV71)
  1-(5-phospho-beta-D-ribosyl)-5'-AMP + H2O = 1-(5-phospho-beta-D-ribosyl)-5-[(5-phospho-beta-D-ribosylamino)methylideneamino]imidazole-4-carboxamide [RHEA:20049]
  1-(5-phospho-beta-D-ribosyl)-ATP + H2O = 1-(5-phospho-beta-D-ribosyl)-5'-AMP + diphosphate + H(+) [RHEA:22828]
Step 5 of 9: imidazole glycerol-phosphate synthase (EC 4.3.2.10). Genes: hisF (AciX8_1004, G8NV62)
  5-[(5-phospho-1-deoxy-D-ribulos-1-ylimino)methylamino]-1-(5-phospho-beta-D-ribosyl)imidazole-4-carboxamide + L-glutamine = D-erythro-1-(imidazol-4-yl)glycerol 3-phosphate + 5-amino-1-(5-phospho-beta-D-ribosyl)imidazole-4-carboxamide + L-glutamate + H(+) [RHEA:24793]
Step 5 of 9: imidazole glycerol-phosphate synthase (EC 4.3.2.10); glutaminase (EC 3.5.1.2). Genes: hisH (AciX8_1006, G8NV64)
  5-[(5-phospho-1-deoxy-D-ribulos-1-ylimino)methylamino]-1-(5-phospho-beta-D-ribosyl)imidazole-4-carboxamide + L-glutamine = D-erythro-1-(imidazol-4-yl)glycerol 3-phosphate + 5-amino-1-(5-phospho-beta-D-ribosyl)imidazole-4-carboxamide + L-glutamate + H(+) [RHEA:24793]
  L-glutamine + H2O = L-glutamate + NH4(+) [RHEA:15889]
Step 6 of 9: imidazoleglycerol-phosphate dehydratase (EC 4.2.1.19). Genes: hisB (AciX8_1007, G8NV65)
  D-erythro-1-(imidazol-4-yl)glycerol 3-phosphate = 3-(imidazol-4-yl)-2-oxopropyl phosphate + H2O [RHEA:11040]
Step 7 of 9: histidinol-phosphate transaminase (EC 2.6.1.9). Genes: hisC (AciX8_1009, G8NV67)
  L-histidinol phosphate + 2-oxoglutarate = 3-(imidazol-4-yl)-2-oxopropyl phosphate + L-glutamate [RHEA:23744]
Step 9 of 9: histidinol dehydrogenase (EC 1.1.1.23). Genes: hisD (AciX8_1010, G8NV68)
  L-histidinol + 2 NAD(+) + H2O = L-histidine + 2 NADH + 3 H(+) [RHEA:20641]
